One subsystem of 10089 (GEMsforTrophicLevels), a genome-scale metabolic model of Mus caroli: 59 reactions and 14 genes.

1. Medium-Chain Acyl Coenzyme A Dehydrogenase, EC 1.3.8.7, 1.3.8.8, 1.3.8.9, 1.3.99.-
   docosanoyl-CoA + FAD => (2E)-docosenoyl-CoA + FADH2  (mitochondria)
   Genes: Acadl or Acadvl or Acad9 or Acadm

2. Enoyl Coenzyme A Hydratase, EC 4.2.1.17
   (2E)-docosenoyl-CoA + H2O => 3-hydroxydocosanoyl-CoA  (mitochondria)
   Genes: Ehhadh and Hadha and Echs1

3. 3-Hydroxyacyl Coenzyme A Dehydrogenase, EC 1.1.1.35, 1.1.1.211
   3-hydroxydocosanoyl-CoA + NAD+ => 3-oxodocosanoyl-CoA + H+ + NADH  (mitochondria)
   Genes: Hadh and Hadha and Hsd17b10

4. Acetyl Coenzyme A C-Acyltransferase, EC 2.3.1.16, 1.1.1.211
   3-oxodocosanoyl-CoA + CoA => acetyl-CoA + eicosanoyl-CoA  (mitochondria)
   Genes: Acaa2 and Hadha and Hadhb

5. Medium-Chain Acyl Coenzyme A Dehydrogenase, EC 1.3.8.7, 1.3.8.8, 1.3.8.9, 1.3.99.-
   eicosanoyl-CoA + FAD => (2E)-eicosenoyl-CoA + FADH2  (mitochondria)
   Genes: Acadl or Acadvl or Acad9 or Acadm

6. Enoyl Coenzyme A Hydratase, EC 4.2.1.17
   (2E)-eicosenoyl-CoA + H2O => 3-hydroxyeicosanoyl-CoA  (mitochondria)
   Genes: Ehhadh and Hadha and Echs1

7. 3-Hydroxyacyl Coenzyme A Dehydrogenase, EC 1.1.1.35, 1.1.1.211
   3-hydroxyeicosanoyl-CoA + NAD+ => 3-oxoeicosanoyl-CoA + H+ + NADH  (mitochondria)
   Genes: Hadh and Hadha and Hsd17b10

8. Acetyl Coenzyme A C-Acyltransferase, EC 2.3.1.16, 1.1.1.211
   3-oxoeicosanoyl-CoA + CoA => acetyl-CoA + stearoyl-CoA  (mitochondria)
   Genes: Acaa2 and Hadha and Hadhb

9. Medium-Chain Acyl Coenzyme A Dehydrogenase, EC 1.3.8.7, 1.3.8.8, 1.3.8.9, 1.3.99.-
   FAD + stearoyl-CoA => (2E)-octadecenoyl-CoA + FADH2  (mitochondria)
   Genes: Acadl or Acadvl or Acad9 or Acadm

10. Enoyl Coenzyme A Hydratase, EC 4.2.1.17
   (2E)-octadecenoyl-CoA + H2O => 3-hydroxyoctadecanoyl-CoA  (mitochondria)
   Genes: Ehhadh and Hadha and Echs1

11. 3-Hydroxyacyl Coenzyme A Dehydrogenase, EC 1.1.1.35, 1.1.1.211
   3-hydroxyoctadecanoyl-CoA + NAD+ => 3-oxooctadecanoyl-CoA + H+ + NADH  (mitochondria)
   Genes: Hadh and Hadha and Hsd17b10

12. HMR_3118, EC 2.3.1.16, 1.1.1.211
   3-oxooctadecanoyl-CoA + CoA => acetyl-CoA + palmitoyl-CoA  (mitochondria)
   Genes: Acaa2 and Hadha and Hadhb

13. HMR_3121, EC 1.3.8.7, 1.3.8.8, 1.3.8.9, 1.3.99.-
   FAD + palmitoyl-CoA => (2E)-hexadecenoyl-CoA + FADH2  (mitochondria)
   Genes: Acadl or Acadvl or Acad9 or Acadm
   Evidence: PMID 13295225, 1540149

14. HMR_3122, EC 4.2.1.17
   (2E)-hexadecenoyl-CoA + H2O => (S)-3-hydroxyhexadecanoyl-CoA  (mitochondria)
   Genes: Ehhadh and Hadha and Echs1
   Evidence: PMID 8012501, 8188243, 1550553

15. HMR_3123, EC 1.1.1.35, 1.1.1.211
   (S)-3-hydroxyhexadecanoyl-CoA + NAD+ => 3-oxopalmitoyl-CoA + H+ + NADH  (mitochondria)
   Genes: Hadh and Hadha and Hsd17b10
   Evidence: PMID 10231530, 10329704, 1550553, 1651711, 7150615, 8188243, 8687463, 9553139

16. HMR_3125, EC 2.3.1.16, 1.1.1.211
   3-oxopalmitoyl-CoA + CoA => acetyl-CoA + myristoyl-CoA  (mitochondria)
   Genes: Acaa2 and Hadha and Hadhb
   Evidence: PMID 10706581, 1121274, 1679347, 3194209, 6378901, 8241273

17. Medium-Chain Acyl Coenzyme A Dehydrogenase, EC 1.3.8.7, 1.3.8.8, 1.3.8.9, 1.3.99.-
   FAD + myristoyl-CoA => (2E)-tetradecenoyl-CoA + FADH2  (mitochondria)
   Genes: Acadl or Acadvl or Acad9 or Acadm
   Evidence: PMID 13295225, 1540149

18. HMR_3129, EC 4.2.1.17
   (2E)-tetradecenoyl-CoA + H2O => (S)-3-hydroxytetradecanoyl-CoA  (mitochondria)
   Genes: Ehhadh and Hadha and Echs1
   Evidence: PMID 8012501, 8188243, 1550553

19. HMR_3130, EC 1.1.1.35, 1.1.1.211
   (S)-3-hydroxytetradecanoyl-CoA + NAD+ => 3-oxotetradecanoyl-CoA + H+ + NADH  (mitochondria)
   Genes: Hadh and Hadha and Hsd17b10
   Evidence: PMID 10231530, 10329704, 1550553, 1651711, 7150615, 8188243, 8687463, 9553139

20. HMR_3132, EC 2.3.1.16, 1.1.1.211
   3-oxotetradecanoyl-CoA + CoA => acetyl-CoA + lauroyl-CoA  (mitochondria)
   Genes: Acaa2 and Hadha and Hadhb
   Evidence: PMID 1121274, 1679347, 3194209, 6378901, 8241273, 1550553

21. HMR_3135, EC 1.3.8.7, 1.3.8.8, 1.3.8.9, 1.3.99.-
   FAD + lauroyl-CoA => (2E)-dodecenoyl-CoA + FADH2  (mitochondria)
   Genes: Acadl or Acadvl or Acad9 or Acadm
   Evidence: PMID 13295225, 1540149

22. HMR_3136, EC 4.2.1.17
   (2E)-dodecenoyl-CoA + H2O => (S)-3-hydroxydodecanoyl-CoA  (mitochondria)
   Genes: Ehhadh and Hadha and Echs1
   Evidence: PMID 8012501, 8188243, 13295248

23. HMR_3137, EC 1.1.1.35, 1.1.1.211
   (S)-3-hydroxydodecanoyl-CoA + NAD+ => 3-oxododecanoyl-CoA + H+ + NADH  (mitochondria)
   Genes: Hadh and Hadha and Hsd17b10
   Evidence: PMID 10231530, 10329704, 1550553, 1651711, 7150615, 8188243, 8687463, 9553139

24. HMR_3139, EC 2.3.1.16, 1.1.1.211
   3-oxododecanoyl-CoA + CoA => acetyl-CoA + decanoyl-CoA  (mitochondria)
   Genes: Acaa2 and Hadha and Hadhb
   Evidence: PMID 1121274, 1679347, 3194209, 6378901, 8241273, 1550553

25. HMR_3142, EC 1.3.8.7, 1.3.99.-
   decanoyl-CoA + FAD => (2E)-decenoyl-CoA + FADH2  (mitochondria)
   Genes: Acad9 or Acadm
   Evidence: PMID 13295225, 3597357

26. HMR_3143, EC 4.2.1.17
   (2E)-decenoyl-CoA + H2O => (S)-hydroxydecanoyl-CoA  (mitochondria)
   Genes: Ehhadh and Hadha and Echs1
   Evidence: PMID 8012501, 8188243, 13295248

27. HMR_3144, EC 1.1.1.35, 1.1.1.211
   (S)-hydroxydecanoyl-CoA + NAD+ => 3-oxodecanoyl-CoA + H+ + NADH  (mitochondria)
   Genes: Hadh and Hadha and Hsd17b10
   Evidence: PMID 10231530, 10329704, 1550553, 1651711, 7150615, 8188243, 8687463, 9553139

28. HMR_3146, EC 2.3.1.16, 1.1.1.211
   3-oxodecanoyl-CoA + CoA => acetyl-CoA + octanoyl-CoA  (mitochondria)
   Genes: Acaa2 and Hadha and Hadhb
   Evidence: PMID 1121274, 1679347, 3194209, 6378901, 8241273, 1550553

29. Medium-Chain Acyl Coenzyme A Dehydrogenase, EC 1.3.8.7, 1.3.99.-
   FAD + octanoyl-CoA => (2E)-octenoyl-CoA + FADH2  (mitochondria)
   Genes: Acad9 or Acadm
   Evidence: PMID 13295225, 3597357

30. HMR_3150, EC 4.2.1.17
   (2E)-octenoyl-CoA + H2O => (S)-hydroxyoctanoyl-CoA  (mitochondria)
   Genes: Ehhadh and Hadha and Echs1
   Evidence: PMID 8012501, 8188243, 13295248

31. HMR_3151, EC 1.1.1.35, 1.1.1.211
   (S)-hydroxyoctanoyl-CoA + NAD+ => 3-oxooctanoyl-CoA + H+ + NADH  (mitochondria)
   Genes: Hadh and Hadha and Hsd17b10
   Evidence: PMID 10231530, 10329704, 1550553, 1651711, 7150615, 8188243, 8687463, 9553139

32. HMR_3153, EC 2.3.1.16, 1.1.1.211
   3-oxooctanoyl-CoA + CoA => acetyl-CoA + hexanoyl-CoA  (mitochondria)
   Genes: Acaa2 and Hadha and Hadhb
   Evidence: PMID 1121274, 1679347, 3194209, 6378901, 8241273, 1550553

33. HMR_3156, EC 1.3.8.5
   FAD + hexanoyl-CoA => (2E)-hexenoyl-CoA + FADH2  (mitochondria)
   Genes: Acadsb
   Evidence: PMID 13295225, 3597357

34. HMR_3157, EC 4.2.1.17
   (2E)-hexenoyl-CoA + H2O => (S)-hydroxyhexanoyl-CoA  (mitochondria)
   Genes: Ehhadh and Hadha and Echs1
   Evidence: PMID 8012501, 8188243

35. HMR_3158, EC 1.1.1.35, 1.1.1.211
   (S)-hydroxyhexanoyl-CoA + NAD+ => 3-oxohexanoyl-CoA + H+ + NADH  (mitochondria)
   Genes: Hadh and Hadha and Hsd17b10
   Evidence: PMID 10231530, 10329704, 1550553, 1651711, 7150615, 8188243, 8687463, 9553139

36. HMR_3160, EC 2.3.1.16, 1.1.1.211
   3-oxohexanoyl-CoA + CoA => acetyl-CoA + butyryl-CoA  (mitochondria)
   Genes: Acaa2 and Hadha and Hadhb
   Evidence: PMID 10806397, 1121274, 1679347, 1735445, 1979337, 2048733, 3194209, 6378901, 8241273, 1550553

37. Enoyl Coenzyme A Hydratase, EC 4.2.1.17, 1.1.1.35, 1.1.1.211, 1.3.8.7, 1.3.8.8, 1.3.8.9, 2.3.1.16
   (9E)-tetradecenoyl-CoA + 6 CoA + 5 FAD + 6 H2O + 6 NAD+ => 7 acetyl-CoA + 5 FADH2 + 6 H+ + 6 NADH  (mitochondria)
   Genes: Acadl or Acadvl or Acaa2 or Acad9 or Hadh or Acadm or Hadha or Hadhb or Echs1 or LOC110301257 or LOC110301085 or Hsd17b10

38. Enoyl Coenzyme A Hydratase, EC 4.2.1.17, 1.1.1.35, 1.1.1.211, 1.3.8.7, 1.3.8.8, 1.3.8.9, 2.3.1.16
   (13Z)-octadecenoyl-CoA + 8 CoA + 7 FAD + 8 H2O + 8 NAD+ => 9 acetyl-CoA + 7 FADH2 + 8 H+ + 8 NADH  (mitochondria)
   Genes: Acadl or Acadvl or Acaa2 or Acad9 or Hadh or Acadm or Hadha or Hadhb or Echs1 or LOC110301257 or LOC110301085 or Hsd17b10

39. Enoyl Coenzyme A Hydratase, EC 4.2.1.17, 1.1.1.35, 1.1.1.211, 1.3.8.7, 1.3.8.8, 1.3.8.9, 2.3.1.16
   (9E)-octadecenoyl-CoA + 8 CoA + 7 FAD + 8 H2O + 8 NAD+ => 9 acetyl-CoA + 7 FADH2 + 8 H+ + 8 NADH  (mitochondria)
   Genes: Acadl or Acadvl or Acaa2 or Acad9 or Hadh or Acadm or Hadha or Hadhb or Echs1 or LOC110301257 or LOC110301085 or Hsd17b10

40. Enoyl Coenzyme A Hydratase, EC 4.2.1.17, 1.1.1.35, 1.1.1.211, 1.3.8.7, 1.3.8.8, 1.3.8.9, 2.3.1.16
   (7Z)-octadecenoyl-CoA + 8 CoA + 7 FAD + 8 H2O + 8 NAD+ => 9 acetyl-CoA + 7 FADH2 + 8 H+ + 8 NADH  (mitochondria)
   Genes: Acadl or Acadvl or Acaa2 or Acad9 or Hadh or Acadm or Hadha or Hadhb or Echs1 or LOC110301257 or LOC110301085 or Hsd17b10

41. Enoyl Coenzyme A Hydratase, EC 4.2.1.17, 1.1.1.35, 1.1.1.211, 1.3.8.7, 1.3.8.8, 1.3.8.9, 2.3.1.16
   (6Z,9Z)-octadecadienoyl-CoA + 8 CoA + 6 FAD + 8 H2O + 8 NAD+ => 9 acetyl-CoA + 6 FADH2 + 8 H+ + 8 NADH  (mitochondria)
   Genes: Acadl or Acadvl or Acaa2 or Acad9 or Hadh or Acadm or Hadha or Hadhb or Echs1 or LOC110301257 or LOC110301085 or Hsd17b10

42. Enoyl Coenzyme A Hydratase, EC 4.2.1.17, 1.1.1.35, 1.1.1.211, 1.3.8.7, 1.3.8.8, 1.3.8.9, 2.3.1.16
   9-eicosenoyl-CoA + 9 CoA + 8 FAD + 9 H2O + 9 NAD+ => 10 acetyl-CoA + 8 FADH2 + 9 H+ + 9 NADH  (mitochondria)
   Genes: Acadl or Acadvl or Acaa2 or Acad9 or Hadh or Acadm or Hadha or Hadhb or Echs1 or LOC110301257 or LOC110301085 or Hsd17b10

43. Enoyl Coenzyme A Hydratase, EC 4.2.1.17, 1.1.1.35, 1.1.1.211, 1.3.8.7, 1.3.8.8, 1.3.8.9, 2.3.1.16
   (8Z,11Z)-eicosadienoyl-CoA + 9 CoA + 7 FAD + 9 H2O + 9 NAD+ => 10 acetyl-CoA + 7 FADH2 + 9 H+ + 9 NADH  (mitochondria)
   Genes: Acadl or Acadvl or Acaa2 or Acad9 or Hadh or Acadm or Hadha or Hadhb or Echs1 or LOC110301257 or LOC110301085 or Hsd17b10

44. Enoyl Coenzyme A Hydratase, EC 4.2.1.17, 1.1.1.35, 1.1.1.211, 1.3.8.7, 1.3.8.8, 1.3.8.9, 2.3.1.16
   (5Z,8Z,11Z)-eicosatrienoyl-CoA + 9 CoA + 6 FAD + 9 H2O + 9 NAD+ => 10 acetyl-CoA + 6 FADH2 + 9 H+ + 9 NADH  (mitochondria)
   Genes: Acadl or Acadvl or Acaa2 or Acad9 or Hadh or Acadm or Hadha or Hadhb or Echs1 or LOC110301257 or LOC110301085 or Hsd17b10

45. Enoyl Coenzyme A Hydratase, EC 4.2.1.17, 1.1.1.35, 1.1.1.211, 1.3.8.7, 1.3.8.8, 1.3.8.9, 2.3.1.16
   (11Z)-docosenoyl-CoA + 10 CoA + 9 FAD + 10 H2O + 10 NAD+ => 11 acetyl-CoA + 9 FADH2 + 10 H+ + 10 NADH  (mitochondria)
   Genes: Acadl or Acadvl or Acaa2 or Acad9 or Hadh or Acadm or Hadha or Hadhb or Echs1 or LOC110301257 or LOC110301085 or Hsd17b10

46. Enoyl Coenzyme A Hydratase, EC 4.2.1.17, 1.1.1.35, 1.1.1.211, 1.3.8.7, 1.3.8.8, 1.3.8.9, 2.3.1.16
   (7Z,10Z,13Z,16Z)-docosatetraenoyl-CoA + 10 CoA + 6 FAD + 10 H2O + 10 NAD+ => 11 acetyl-CoA + 6 FADH2 + 10 H+ + 10 NADH  (mitochondria)
   Genes: Acadl or Acadvl or Acaa2 or Acad9 or Hadh or Acadm or Hadha or Hadhb or Echs1 or LOC110301257 or LOC110301085 or Hsd17b10

47. Enoyl Coenzyme A Hydratase, EC 4.2.1.17, 1.1.1.35, 1.1.1.211, 1.3.8.7, 1.3.8.8, 1.3.8.9, 2.3.1.16
   (4Z,7Z,10Z,13Z,16Z)-docosapentaenoyl-CoA + 10 CoA + 5 FAD + 10 H2O + 10 NAD+ => 11 acetyl-CoA + 5 FADH2 + 10 H+ + 10 NADH  (mitochondria)
   Genes: Acadl or Acadvl or Acaa2 or Acad9 or Hadh or Acadm or Hadha or Hadhb or Echs1 or LOC110301257 or LOC110301085 or Hsd17b10

48. Enoyl Coenzyme A Hydratase, EC 4.2.1.17, 1.1.1.35, 1.1.1.211, 1.3.8.7, 1.3.8.8, 1.3.8.9, 2.3.1.16
   (11Z,14Z)-eicosadienoyl-CoA + 9 CoA + 7 FAD + 9 H2O + 9 NAD+ => 10 acetyl-CoA + 7 FADH2 + 9 H+ + 9 NADH  (mitochondria)
   Genes: Acadl or Acadvl or Acaa2 or Acad9 or Hadh or Acadm or Hadha or Hadhb or Echs1 or LOC110301257 or LOC110301085 or Hsd17b10

49. Enoyl Coenzyme A Hydratase, EC 4.2.1.17, 1.1.1.35, 1.1.1.211, 1.3.8.7, 1.3.8.8, 1.3.8.9, 2.3.1.16
   (13Z,16Z)-docosadienoyl-CoA + 10 CoA + 8 FAD + 10 H2O + 10 NAD+ => 11 acetyl-CoA + 8 FADH2 + 10 H+ + 10 NADH  (mitochondria)
   Genes: Acadl or Acadvl or Acaa2 or Acad9 or Hadh or Acadm or Hadha or Hadhb or Echs1 or LOC110301257 or LOC110301085 or Hsd17b10

50. Enoyl Coenzyme A Hydratase, EC 4.2.1.17, 1.1.1.35, 1.1.1.211, 1.3.8.7, 1.3.8.8, 1.3.8.9, 2.3.1.16
   10,13,16-docosatrienoyl-CoA + 10 CoA + 7 FAD + 10 H2O + 10 NAD+ => 11 acetyl-CoA + 7 FADH2 + 10 H+ + 10 NADH  (mitochondria)
   Genes: Acadl or Acadvl or Acaa2 or Acad9 or Hadh or Acadm or Hadha or Hadhb or Echs1 or LOC110301257 or LOC110301085 or Hsd17b10

51. Enoyl Coenzyme A Hydratase, EC 4.2.1.17, 1.1.1.35, 1.1.1.211, 1.3.8.7, 1.3.8.8, 1.3.8.9, 2.3.1.16
   8 CoA + 5 FAD + 8 H2O + linolenoyl-CoA + 8 NAD+ => 9 acetyl-CoA + 5 FADH2 + 8 H+ + 8 NADH  (mitochondria)
   Genes: Acadl or Acadvl or Acaa2 or Acad9 or Hadh or Acadm or Hadha or Hadhb or Echs1 or LOC110301257 or LOC110301085 or Hsd17b10

52. Enoyl Coenzyme A Hydratase, EC 4.2.1.17, 1.1.1.35, 1.1.1.211, 1.3.8.7, 1.3.8.8, 1.3.8.9, 2.3.1.16
   (6Z,9Z,12Z,15Z)-octadecatetraenoyl-CoA + 8 CoA + 4 FAD + 8 H2O + 8 NAD+ => 9 acetyl-CoA + 4 FADH2 + 8 H+ + 8 NADH  (mitochondria)
   Genes: Acadl or Acadvl or Acaa2 or Acad9 or Hadh or Acadm or Hadha or Hadhb or Echs1 or LOC110301257 or LOC110301085 or Hsd17b10

53. Enoyl Coenzyme A Hydratase, EC 4.2.1.17, 1.1.1.35, 1.1.1.211, 1.3.8.7, 1.3.8.8, 1.3.8.9, 2.3.1.16
   (8Z,11Z,14Z,17Z)-eicosatetraenoyl-CoA + 9 CoA + 5 FAD + 9 H2O + 9 NAD+ => 10 acetyl-CoA + 5 FADH2 + 9 H+ + 9 NADH  (mitochondria)
   Genes: Acadl or Acadvl or Acaa2 or Acad9 or Hadh or Acadm or Hadha or Hadhb or Echs1 or LOC110301257 or LOC110301085 or Hsd17b10

54. Enoyl Coenzyme A Hydratase, EC 4.2.1.17, 1.1.1.35, 1.1.1.211, 1.3.8.7, 1.3.8.8, 1.3.8.9, 2.3.1.16
   (5Z,8Z,11Z,14Z,17Z)-eicosapentaenoyl-CoA + 9 CoA + 4 FAD + 9 H2O + 9 NAD+ => 10 acetyl-CoA + 4 FADH2 + 9 H+ + 9 NADH  (mitochondria)
   Genes: Acadl or Acadvl or Acaa2 or Acad9 or Hadh or Acadm or Hadha or Hadhb or Echs1 or LOC110301257 or LOC110301085 or Hsd17b10

55. Enoyl Coenzyme A Hydratase, EC 4.2.1.17, 1.1.1.35, 1.1.1.211, 1.3.8.7, 1.3.8.8, 1.3.8.9, 2.3.1.16
   (7Z,10Z,13Z,16Z,19Z)-docosapentaenoyl-CoA + 10 CoA + 5 FAD + 10 H2O + 10 NAD+ => 11 acetyl-CoA + 5 FADH2 + 10 H+ + 10 NADH  (mitochondria)
   Genes: Acadl or Acadvl or Acaa2 or Acad9 or Hadh or Acadm or Hadha or Hadhb or Echs1 or LOC110301257 or LOC110301085 or Hsd17b10

56. HMR_3430, EC 4.2.1.17, 1.1.1.35, 1.1.1.211, 1.3.8.7, 1.3.8.8, 1.3.8.9, 2.3.1.16
   (4Z,7Z,10Z,13Z,16Z,19Z)-docosahexaenoyl-CoA + 10 CoA + 4 FAD + 10 H2O + 10 NAD+ => 11 acetyl-CoA + 4 FADH2 + 10 H+ + 10 NADH  (mitochondria)
   Genes: Acadl or Acadvl or Acaa2 or Acad9 or Hadh or Acadm or Hadha or Hadhb or Echs1 or LOC110301257 or LOC110301085 or Hsd17b10

57. Enoyl Coenzyme A Hydratase, EC 4.2.1.17, 1.1.1.35, 1.1.1.211, 1.3.8.7, 1.3.8.8, 1.3.8.9, 2.3.1.16
   (11Z,14Z,17Z)-eicosatrienoyl-CoA + 9 CoA + 6 FAD + 9 H2O + 9 NAD+ => 10 acetyl-CoA + 6 FADH2 + 9 H+ + 9 NADH  (mitochondria)
   Genes: Acadl or Acadvl or Acaa2 or Acad9 or Hadh or Acadm or Hadha or Hadhb or Echs1 or LOC110301257 or LOC110301085 or Hsd17b10

58. Enoyl Coenzyme A Hydratase, EC 4.2.1.17, 1.1.1.35, 1.1.1.211, 1.3.8.7, 1.3.8.8, 1.3.8.9, 2.3.1.16
   13,16,19-docosatrienoyl-CoA + 10 CoA + 7 FAD + 10 H2O + 10 NAD+ => 11 acetyl-CoA + 7 FADH2 + 10 H+ + 10 NADH  (mitochondria)
   Genes: Acadl or Acadvl or Acaa2 or Acad9 or Hadh or Acadm or Hadha or Hadhb or Echs1 or LOC110301257 or LOC110301085 or Hsd17b10

59. Enoyl Coenzyme A Hydratase, EC 4.2.1.17, 1.1.1.35, 1.1.1.211, 1.3.8.7, 1.3.8.8, 1.3.8.9, 2.3.1.16
   10,13,16,19-docosatetraenoyl-CoA + 10 CoA + 6 FAD + 10 H2O + 10 NAD+ => 11 acetyl-CoA + 6 FADH2 + 10 H+ + 10 NADH  (mitochondria)
   Genes: Acadl or Acadvl or Acaa2 or Acad9 or Hadh or Acadm or Hadha or Hadhb or Echs1 or LOC110301257 or LOC110301085 or Hsd17b10

Genes: Acadl, Acadvl, Acad9, Acadm, Ehhadh, Hadha, Echs1, Hadh, Hsd17b10, Acaa2, Hadhb, Acadsb, LOC110301257, LOC110301085

Subsystem: Beta oxidation of even-chain fatty acids (mitochondrial)